# TDG
Organism: Homo sapiens
Evidence: text mining, prediction, high-throughput screens or automatic expansion of pathway diagrams; not curated as such by hand
Identifier: Q13569
Protein name: G/T mismatch-specific thymine DNA glycosylase

Text-mined or predicted regulation:
ESR1 (Estrogen receptor) induces transcription of TDG [ExTRI; PMID 12874288]
TP53 (Cellular tumor antigen p53) induces transcription of TDG [ExTRI; PMID 23165212]
Transcription factors without a cited paper, each regulates transcription of TDG: E2F1, GATA3, MITF, ZNF263 [PAZAR, DoRothEA confidence D]; E2F4 [ARACNe-GTEx, PAZAR, DoRothEA confidence D]; MAX, USF1, USF2 [ENCODE-proximal]; STAT1 [JASPAR, PAZAR, DoRothEA confidence C]